A KEGG organism pathway
Organism: Streptococcus alactolyticus (Prokaryotes > Bacteria > Bacilli > Streptococcus)
Projected from a reference pathway through KEGG orthologs, so not all of it need apply to this organism.

## Reactions
UDP-N-acetyl-alpha-D-glucosamine => UDP-N-acetyl-3-(1-carboxyvinyl)-D-glucosamine. Phosphoenolpyruvate + UDP-N-acetyl-alpha-D-glucosamine <=> UDP-N-acetyl-3-(1-carboxyvinyl)-D-glucosamine + Orthophosphate (R00660, EC 2.5.1.7). Catalysed by UDP-N-acetylglucosamine 1-carboxyvinyltransferase: O6R09_03090, murA (O6R09_03290).
UDP-N-acetyl-3-(1-carboxyvinyl)-D-glucosamine => UDP-N-acetylmuramate. UDP-N-acetylmuramate + NAD+ <=> UDP-N-acetyl-3-(1-carboxyvinyl)-D-glucosamine + NADH + H+ (R03191, EC 1.3.1.98). Catalysed by UDP-N-acetylmuramate dehydrogenase: murB (O6R09_03995).
UDP-N-acetylmuramate => UDP-N-acetylmuramoyl-L-alanine. ATP + UDP-N-acetylmuramate + L-Alanine <=> ADP + Orthophosphate + UDP-N-acetylmuramoyl-L-alanine (R03193, EC 6.3.2.8). Catalysed by UDP-N-acetylmuramate--alanine ligase: murC (O6R09_07475).
UDP-N-acetylmuramoyl-L-alanine => UDP-N-acetylmuramoyl-L-alanyl-D-glutamate. ATP + UDP-N-acetylmuramoyl-L-alanine + D-Glutamate <=> ADP + Orthophosphate + UDP-N-acetylmuramoyl-L-alanyl-D-glutamate (R02783, EC 6.3.2.9). Catalysed by UDP-N-acetylmuramoylalanine--D-glutamate ligase: murD (O6R09_02490).
UDP-N-acetylmuramoyl-L-alanyl-D-glutamate => UDP-N-acetylmuramoyl-L-alanyl-gamma-D-glutamyl-L-lysine. ATP + UDP-N-acetylmuramoyl-L-alanyl-D-glutamate + L-Lysine <=> ADP + Orthophosphate + UDP-N-acetylmuramoyl-L-alanyl-gamma-D-glutamyl-L-lysine (R02786, EC 6.3.2.7). Catalysed by UDP-N-acetylmuramoyl-L-alanyl-D-glutamate-L-lysine ligase: O6R09_07245.
UDP-N-acetylmuramoyl-L-alanyl-gamma-D-glutamyl-L-lysine + D-Alanyl-D-alanine => UDPMurNAc(oyl-L-Ala-D-gamma-Glu-L-Lys-D-Ala-D-Ala). ATP + UDP-N-acetylmuramoyl-L-alanyl-gamma-D-glutamyl-L-lysine + D-Alanyl-D-alanine <=> ADP + Orthophosphate + UDPMurNAc(oyl-L-Ala-D-gamma-Glu-L-Lys-D-Ala-D-Ala) (R04573, EC 6.3.2.10). Catalysed by UDP-N-acetylmuramoyl-tripeptide--D-alanyl-D-alanine ligase: O6R09_02785.
UDPMurNAc(oyl-L-Ala-D-gamma-Glu-L-Lys-D-Ala-D-Ala) + di-trans,poly-cis-Undecaprenyl phosphate => MurAc(oyl-L-Ala-D-gamma-Glu-L-Lys-D-Ala-D-Ala)-diphospho-undecaprenol. UDPMurNAc(oyl-L-Ala-D-gamma-Glu-L-Lys-D-Ala-D-Ala) + di-trans,poly-cis-Undecaprenyl phosphate <=> UMP + MurAc(oyl-L-Ala-D-gamma-Glu-L-Lys-D-Ala-D-Ala)-diphospho-undecaprenol (R05629, EC 2.7.8.13). Catalysed by phospho-N-acetylmuramoyl-pentapeptide-transferase: mraY (O6R09_01975).
MurAc(oyl-L-Ala-D-gamma-Glu-L-Lys-D-Ala-D-Ala)-diphospho-undecaprenol => Undecaprenyl-diphospho-N-acetylmuramoyl-(N-acetylglucosamine)-L-alanyl-gamma-D-glutamyl-L-lysyl-D-alanyl-D-alanine. MurAc(oyl-L-Ala-D-gamma-Glu-L-Lys-D-Ala-D-Ala)-diphospho-undecaprenol + UDP-N-acetyl-alpha-D-glucosamine <=> Undecaprenyl-diphospho-N-acetylmuramoyl-(N-acetylglucosamine)-L-alanyl-gamma-D-glutamyl-L-lysyl-D-alanyl-D-alanine + UDP (R05662, EC 2.4.1.227). Catalysed by UDP-N-acetylglucosamine--N-acetylmuramyl-(pentapeptide) pyrophosphoryl-undecaprenol N-acetylglucosamine transferase: O6R09_02495.
Undecaprenyl-diphospho-N-acetylmuramoyl-(N-acetylglucosamine)-L-alanyl-gamma-D-glutamyl-L-lysyl-D-alanyl-D-alanine => Undecaprenyl-diphospho-N-acetylmuramoyl-(N-acetylglucosamine)-L-alanyl-D-isoglutaminyl-L-lysyl-D-alanyl-D-alanine. ATP + Undecaprenyl-diphospho-N-acetylmuramoyl-(N-acetylglucosamine)-L-alanyl-gamma-D-glutamyl-L-lysyl-D-alanyl-D-alanine + Ammonia <=> ADP + Orthophosphate + Undecaprenyl-diphospho-N-acetylmuramoyl-(N-acetylglucosamine)-L-alanyl-D-isoglutaminyl-L-lysyl-D-alanyl-D-alanine (R05030, EC 6.3.5.13). Catalysed by lipid II isoglutaminyl synthase (glutamine-hydrolysing): O6R09_06150; lipid II isoglutaminyl synthase (glutamine-hydrolysing): O6R09_06145.
Undecaprenyl-diphospho-N-acetylmuramoyl-(N-acetylglucosamine)-L-alanyl-gamma-D-glutamyl-L-lysyl-D-alanyl-D-alanine => Undecaprenyl-diphospho-N-acetylmuramoyl-(N-acetylglucosamine)-L-alanyl-gamma-D-glutamyl-L-lysyl-(L-alanyl)-D-alanyl-D-alanine. L-Alanyl-tRNA + Undecaprenyl-diphospho-N-acetylmuramoyl-(N-acetylglucosamine)-L-alanyl-gamma-D-glutamyl-L-lysyl-D-alanyl-D-alanine <=> tRNA(Ala) + Undecaprenyl-diphospho-N-acetylmuramoyl-(N-acetylglucosamine)-L-alanyl-gamma-D-glutamyl-L-lysyl-(L-alanyl)-D-alanyl-D-alanine (R08779, EC 2.3.2.10). Catalysed by serine/alanine adding enzyme: O6R09_06440.
Undecaprenyl-diphospho-N-acetylmuramoyl-(N-acetylglucosamine)-L-alanyl-gamma-D-glutamyl-L-lysyl-(L-alanyl)-D-alanyl-D-alanine => Undecaprenyl-diphospho-N-acetylmuramoyl-(N-acetylglucosamine)-L-alanyl-gamma-D-glutamyl-L-lysyl-(L-alanyl-L-alanyl)-D-alanyl-D-alanine. L-Alanyl-tRNA + Undecaprenyl-diphospho-N-acetylmuramoyl-(N-acetylglucosamine)-L-alanyl-gamma-D-glutamyl-L-lysyl-(L-alanyl)-D-alanyl-D-alanine <=> tRNA(Ala) + Undecaprenyl-diphospho-N-acetylmuramoyl-(N-acetylglucosamine)-L-alanyl-gamma-D-glutamyl-L-lysyl-(L-alanyl-L-alanyl)-D-alanyl-D-alanine (R08780, EC 2.3.2.-). Catalysed by alanine adding enzyme: O6R09_06445, O6R09_07000.
UDP-N-acetylmuramoyl-L-alanyl-gamma-D-glutamyl-meso-2,6-diaminopimelate + D-Alanyl-D-alanine => UDP-N-acetylmuramoyl-L-alanyl-D-glutamyl-6-carboxy-L-lysyl-D-alanyl-D-alanine. ATP + UDP-N-acetylmuramoyl-L-alanyl-gamma-D-glutamyl-meso-2,6-diaminopimelate + D-Alanyl-D-alanine <=> ADP + Orthophosphate + UDP-N-acetylmuramoyl-L-alanyl-D-glutamyl-6-carboxy-L-lysyl-D-alanyl-D-alanine (R04617, EC 6.3.2.10). Catalysed by UDP-N-acetylmuramoyl-tripeptide--D-alanyl-D-alanine ligase: O6R09_02785.
UDP-N-acetylmuramoyl-L-alanyl-D-glutamyl-6-carboxy-L-lysyl-D-alanyl-D-alanine + di-trans,poly-cis-Undecaprenyl phosphate => Undecaprenyl-diphospho-N-acetylmuramoyl-L-alanyl-D-glutamyl-meso-2,6-diaminopimeloyl-D-alanyl-D-alanine. UDP-N-acetylmuramoyl-L-alanyl-D-glutamyl-6-carboxy-L-lysyl-D-alanyl-D-alanine + di-trans,poly-cis-Undecaprenyl phosphate <=> UMP + Undecaprenyl-diphospho-N-acetylmuramoyl-L-alanyl-D-glutamyl-meso-2,6-diaminopimeloyl-D-alanyl-D-alanine (R05630, EC 2.7.8.13). Catalysed by phospho-N-acetylmuramoyl-pentapeptide-transferase: mraY.
Undecaprenyl-diphospho-N-acetylmuramoyl-L-alanyl-D-glutamyl-meso-2,6-diaminopimeloyl-D-alanyl-D-alanine => Undecaprenyl-diphospho-N-acetylmuramoyl-(N-acetylglucosamine)-L-alanyl-D-glutamyl-meso-2,6-diaminopimeloyl-D-alanyl-D-alanine. Undecaprenyl-diphospho-N-acetylmuramoyl-L-alanyl-D-glutamyl-meso-2,6-diaminopimeloyl-D-alanyl-D-alanine + UDP-N-acetyl-alpha-D-glucosamine <=> Undecaprenyl-diphospho-N-acetylmuramoyl-(N-acetylglucosamine)-L-alanyl-D-glutamyl-meso-2,6-diaminopimeloyl-D-alanyl-D-alanine + UDP (R05032, EC 2.4.1.227). Catalysed by UDP-N-acetylglucosamine--N-acetylmuramyl-(pentapeptide) pyrophosphoryl-undecaprenol N-acetylglucosamine transferase: O6R09_02495.
UDP-N-acetyl-3-(1-carboxyvinyl)-D-glucosamine => UDP-N-acetylmuramate. UDP-N-acetylmuramate + NADP+ <=> UDP-N-acetyl-3-(1-carboxyvinyl)-D-glucosamine + NADPH + H+ (R03192, EC 1.3.1.98). Catalysed by UDP-N-acetylmuramate dehydrogenase: murB.
D-Alanine <=> D-Alanyl-D-alanine. ATP + 2 D-Alanine <=> ADP + Orthophosphate + D-Alanyl-D-alanine (R01150, EC 6.3.2.4). Catalysed by D-alanine-D-alanine ligase: O6R09_02775.
di-trans,poly-cis-Undecaprenol => di-trans,poly-cis-Undecaprenyl phosphate. ATP + di-trans,poly-cis-Undecaprenol <=> ADP + di-trans,poly-cis-Undecaprenyl phosphate (R05626, EC 2.7.1.66). Catalysed by undecaprenol kinase: O6R09_06875.
trans,trans-Farnesyl diphosphate => di-trans,poly-cis-Undecaprenyl diphosphate. trans,trans-Farnesyl diphosphate + 8 Isopentenyl diphosphate <=> di-trans,poly-cis-Undecaprenyl diphosphate + 8 Diphosphate (R06447, EC 2.5.1.31). Catalysed by undecaprenyl diphosphate synthase: O6R09_00945.
di-trans,poly-cis-Undecaprenyl diphosphate => di-trans,poly-cis-Undecaprenyl phosphate. di-trans,poly-cis-Undecaprenyl diphosphate + H2O <=> di-trans,poly-cis-Undecaprenyl phosphate + Orthophosphate (R05627, EC 3.6.1.27). Catalysed by undecaprenyl-diphosphatase: O6R09_08295, O6R09_01520; undecaprenyl-diphosphatase: O6R09_07340.

## Other genes on the map
pbp2a (O6R09_08405): penicillin-binding protein PBP2A [K12555; EC 2.4.99.28, 3.4.16.4]
pbp3 (O6R09_01560): D-alanyl-D-alanine carboxypeptidase PBP3 [K07258; EC 3.4.16.4]
O6R09_01265: D-alanyl-D-alanine carboxypeptidase family protein [K07260; EC 3.4.17.14]
pbp1b (O6R09_00660): penicillin-binding protein PBP1B [K03693]
pbp2b (O6R09_02765): penicillin-binding protein PBP2B [K00687]
pbp2X (O6R09_01970): penicillin-binding protein PBP2X [K12556]

Name of this pathway: Peptidoglycan biosynthesis - Streptococcus alactolyticus
KEGG pathway sacy00550
Class: Metabolism > Glycan biosynthesis and metabolism

Peptidoglycan is a macromolecule made of long aminosugar strands cross-linked by short peptides. It forms the cell wall in bacteria surrounding the cytoplasmic membrane. The glycan strands are typically comprised of repeating N-acetylglucosamine (GlcNAc) and N-acetylmuramic acid (MurNAc) disaccharides. Each MurNAc is linked to a peptide of three to five amino acid residues. Disaccharide subunits are first assembled on the cytoplasmic side of the bacterial membrane on a polyisoprenoid anchor (lipid I and II). Polymerization of disaccharide subunits by transglycosylases and cross-linking of glycan strands by transpeptidases occur on the other side of the membrane. Bacterial cell wall biosynthesis inhibitors form a major class of antibiotics.
